glycine degradation

Organism: Dioscorea rotundata
Source: DrotundataCyc enzyme list, placed on PMN pathways by enzyme name (computationally predicted pathway/genome database)

Reaction steps:
1. glycine + a tetrahydrofolate + NAD+ => a 5,10-methylenetetrahydrofolate + ammonium + CO2 + NADH (EC 1.4.1.27; GCVMULTI-RXN)
   enzyme: gcv system, encoded by DRNTG_14017, DRNTG_07886
2. glycine + a 5,10-methylenetetrahydrofolate + H2O <=> L-serine + a tetrahydrofolate (EC 2.1.2.1; GLYOHMETRANS-RXN)
   enzyme: 5,10-methylenetetrahydrofolate:glycine hydroxymethyltransferase, encoded by DRNTG_33011, DRNTG_23451, DRNTG_34808, DRNTG_14347
3. L-serine => pyruvate + ammonium (EC 4.3.1.17; 4.3.1.17-RXN)
   enzyme: L-serine deaminase, encoded by DRNTG_26764

Genes (7): DRNTG_14017, DRNTG_07886, DRNTG_33011, DRNTG_23451, DRNTG_34808, DRNTG_14347, DRNTG_26764

Identifier: PWY0-1608
Pathway class: Glycine Degradation
Evidence in the reference record: experimental
